A KEGG organism pathway
Organism: Methanosarcina sediminis Mfa9
Derived from the reference map by orthology, which does not show that the pathway is active here.
Only part of this genome's gene assignments is listed here.

Reactions:
  3-Hydroxyanthranilate => Cinnavalininate. 2 3-Hydroxyanthranilate + 4 Oxygen <=> Cinnavalininate + 2 Superoxide + 2 Hydrogen peroxide + 2 H+ (R02670, EC 1.11.1.21). Catalysed by catalase-peroxidase: katG (ACSAZK_01100).

Name of this pathway: Tryptophan metabolism - Methanosarcina sediminis Mfa9
KEGG pathway msds00380
Class: Metabolism > Amino acid metabolism
